One subsystem of Gut microbiome atlas model msp_1136, a genome-scale metabolic model of unclassified Clostridiales 5 (metagenomic species pangenome msp_1136): 3 reactions.
The model file names no subsystems; reactions are grouped by the subsystem or pathway that their identifiers have in BiGG, VMH, KEGG or MetaCyc, so a group may be only a fragment of its pathway.

1. rxn07679, EC 4.2.1.17, 4.2.1.74
   H2O + trans-2-Enoyl-OPC8-CoA → 3-Hydroxy-OPC8-CoA  (cytosol)

2. rxn07683, EC 4.2.1.17, 4.2.1.74
   H2O + trans-2-Enoyl-OPC6-CoA → 3-Hydroxy-OPC6-CoA  (cytosol)

3. rxn07687, EC 4.2.1.17, 4.2.1.74
   H2O + trans-2-Enoyl-OPC4-CoA → 3-Hydroxy-OPC4-CoA  (cytosol)

Subsystem: alpha-Linolenic acid metabolism